Organism: Rattus norvegicus (translated from human by orthology)

Regulation collected from pathway and interaction resources:
Esr1 regulates transcription of [this gene product] [ENCODE-proximal, HTRIdb, PAZAR, ReMap, DoRothEA confidence B; PMID 18414489]
Foxp3 regulates transcription of [this gene product] [HTRIdb; PMID 20554955]
Binding partners, no direction known: A6JJR8 [HINT, IntAct, Lit-BM-17, SPIKE; PMID 33961781, 20936779, 26186194]

Target: Mideas
Identifier: D4ACA6